Cytoskeleton organisation > plastid movement > actin filament-bundling factor (THRUMIN)
Tarenaya hassleriana, MapMan bin assignment (PLAZA 5.0)

Identifier: 20.5.3
Parent bin: Cytoskeleton organisation > plastid movement

Genes assigned to this bin (1):
- THA.LOC104825229
